MapMan bin: RNA biosynthesis > RNA polymerase III-dependent transcription > regulatory protein (MAF1)
Species: Carpinus fangiana
Database: MapMan bin assignment (PLAZA 5.0)
Identifier: 15.4.7
Parent bin: RNA biosynthesis > RNA polymerase III-dependent transcription

Genes assigned to this bin (2):
- Cfa008573
- Cfa026650
